A KEGG organism pathway
Organism: Myxococcus xanthus (Prokaryotes > Bacteria > Myxococcota > Myxococcus)
The steps and any description are KEGG's general ones. This genome's genes are matched to them by orthology.

## Reaction sequence 1
(1) Phosphatidate => CDP-diacylglycerol. CTP + Phosphatidate <=> Diphosphate + CDP-diacylglycerol (R01799, EC 2.7.7.41). Catalysed by phosphatidate cytidylyltransferase: MXAN_2556.
(2) CDP-diacylglycerol => Phosphatidylserine. CDP-diacylglycerol + L-Serine <=> CMP + Phosphatidylserine (R01800, EC 2.7.8.8). Catalysed by CDP-diacylglycerol---serine O-phosphatidyltransferase: pssA (MXAN_1437), pssA (MXAN_2907).
(3) Phosphatidylserine => Phosphatidylethanolamine. Phosphatidylserine <=> Phosphatidylethanolamine + CO2 (R02055, EC 4.1.1.65). Catalysed by phosphatidylserine decarboxylase: psd (MXAN_3724).

## Further reactions
* 1,2-Diacyl-sn-glycerol => Phosphatidate. ATP + 1,2-Diacyl-sn-glycerol <=> ADP + Phosphatidate (R02240, EC 2.7.1.107). Catalysed by diacylglycerol kinase (ATP): MXAN_2813.
* sn-Glycero-3-phosphocholine => sn-Glycerol 3-phosphate + Choline. sn-Glycero-3-phosphocholine + H2O <=> Choline + sn-Glycerol 3-phosphate (R01030, EC 3.1.4.46). Catalysed by glycerophosphoryl diester phosphodiesterase: MXAN_5810, MXAN_2592.
* sn-Glycerol 3-phosphate <=> Glycerone phosphate. sn-Glycerol 3-phosphate + NAD+ <=> Glycerone phosphate + NADH + H+ (R00842, EC 1.1.1.94). Catalysed by glycerol-3-phosphate dehydrogenase (NAD(P)+): gpsA (MXAN_1354).
* 1-Acyl-sn-glycerol 3-phosphate => Phosphatidate. Phosphatidate + CoA <=> 1-Acyl-sn-glycerol 3-phosphate + Acyl-CoA (R02241, EC 2.3.1.51). Catalysed by 1-acyl-sn-glycerol-3-phosphate acyltransferase: MXAN_5578, MXAN_3969, MXAN_0147, MXAN_3330, MXAN_6017, MXAN_0955.
* sn-Glycerol 3-phosphate <=> Glycerone phosphate. sn-Glycerol 3-phosphate + NADP+ <=> Glycerone phosphate + NADPH + H+ (R00844, EC 1.1.1.94). Catalysed by glycerol-3-phosphate dehydrogenase (NAD(P)+): gpsA.
* sn-Glycerol 3-phosphate <=> Glycerone phosphate. sn-Glycerol 3-phosphate + FAD <=> Glycerone phosphate + FADH2 (R00848, EC 1.1.5.3). Catalysed by glycerol-3-phosphate dehydrogenase: glpD (MXAN_7329).
* sn-Glycerol 3-phosphate => 1-Acyl-sn-glycerol 3-phosphate. sn-Glycerol 3-phosphate + Acyl-CoA <=> 1-Acyl-sn-glycerol 3-phosphate + CoA (R00851, EC 2.3.1.15). Catalysed by glycerol-3-phosphate O-acyltransferase: MXAN_3288; glycerol-3-phosphate O-acyltransferase / dihydroxyacetone phosphate acyltransferase: MXAN_5761.
* sn-Glycerol 3-phosphate => 1-Acyl-sn-glycerol 3-phosphate. Acyl phosphate + sn-Glycerol 3-phosphate <=> 1-Acyl-sn-glycerol 3-phosphate + Orthophosphate (R12241, EC 2.3.1.275). Catalysed by acyl phosphate:glycerol-3-phosphate acyltransferase: MXAN_1457.
* sn-Glycero-3-phosphoethanolamine => Ethanolamine + sn-Glycerol 3-phosphate. sn-Glycero-3-phosphoethanolamine + H2O <=> Ethanolamine + sn-Glycerol 3-phosphate (R01470, EC 3.1.4.46). Catalysed by glycerophosphoryl diester phosphodiesterase: MXAN_5810, MXAN_2592.
* CDP-diacylglycerol => Phosphatidylglycerophosphate. CDP-diacylglycerol + sn-Glycerol 3-phosphate <=> CMP + Phosphatidylglycerophosphate (R01801, EC 2.7.8.5). Catalysed by CDP-diacylglycerol---glycerol-3-phosphate 3-phosphatidyltransferase: pgsA (MXAN_4626), MXAN_7302.
* Phosphatidylglycerophosphate => Phosphatidylglycerol. Phosphatidylglycerophosphate + H2O <=> Phosphatidylglycerol + Orthophosphate (R02029, EC 3.1.3.27). Catalysed by phosphatidylglycerophosphatase C: MXAN_0034.
* CDP-diacylglycerol + Phosphatidylglycerol => Cardiolipin. Phosphatidylglycerol + CDP-diacylglycerol <=> Cardiolipin + CMP (R02030, EC 2.7.8.41). Catalysed by cardiolipin synthase (CMP-forming): MXAN_7302.
* Phosphatidylglycerol => Cardiolipin. 2 Phosphatidylglycerol <=> Cardiolipin + Glycerol (R07390, EC 2.7.8.-). Catalysed by cardiolipin synthase A/B: MXAN_0537, cls (MXAN_0110), MXAN_6431, MXAN_1362, MXAN_6319.

## Other genes on the map
* agmH (MXAN_4638): lysophospholipase AgmH [K01048; EC 3.1.1.5]

## Compounds on the reference map, across all species
Acyl-CoA; L-Serine; Acetaldehyde; sn-Glycerol 3-phosphate; Glycerone phosphate; Choline; Phosphatidylcholine; Ethanolamine; CDP-diacylglycerol; CDP-choline; Phosphatidylglycerol; Ethanolamine phosphate; Phosphatidylethanolamine; Phosphatidate; CDP-glycerol; CDP-ethanolamine; Choline phosphate; sn-Glycerol 1-phosphate; 1,2-Diacyl-sn-glycerol; sn-Glycero-3-phosphocholine; 1-Acyl-sn-glycerol 3-phosphate; 1-Phosphatidyl-D-myo-inositol; N-Methylethanolamine phosphate; sn-Glycero-3-phosphoethanolamine; Phosphatidyl-N-methylethanolamine; Acetylcholine; Phosphatidylserine; Acylglycerone phosphate; 1-Acylglycerophosphoinositol; L-Serine-phosphoethanolamine; Phosphatidylglycerophosphate; 2-Acyl-sn-glycerol 3-phosphate; 1-Acyl-sn-glycero-3-phosphocholine; 2-Acyl-sn-glycero-3-phosphocholine; Phosphatidyl-N-dimethylethanolamine; 1-Acyl-sn-glycero-3-phosphoethanolamine; 3-(O-Geranylgeranyl)-sn-glycerol 1-phosphate; 2,3-Bis-(O-geranylgeranyl)-sn-glycerol 1-phosphate; 2-Acyl-sn-glycero-3-phosphoethanolamine; 2-Acyl-sn-glycero-3-phosphoserine; Aminoacyl-phosphatidylglycerol; Cardiolipin; Triethanolamine; Diethanolamine; Phosphodimethylethanolamine; CDP-2,3-bis-(O-geranylgeranyl)-sn-glycerol; 1-Acyl-sn-glycero-3-phosphoserine; 1-Acyl-sn-glycero-3-phosphoglycerol; Monolysocardiolipin; Diacylglycerylhomoserine; Diacylglyceryl-N,N,N-trimethylhomoserine; 2,3-Bis-(O-geranylgeranyl)-sn-glycero-1-phospho-L-serine; 2,3-Bis-(O-phytanyl)-sn-glycerol 1-phosphate; Heptaprenylglyceryl phosphate; Heptaprenylglycerol; Diacetylheptaprenylglycerol

The pathway described above: Glycerophospholipid metabolism - Myxococcus xanthus
KEGG pathway mxa00564
Class: Metabolism > Lipid metabolism

## Modules complete in this genome
* Phosphatidylethanolamine (PE) biosynthesis, PA => PS => PE (M00093)

## Related pathways
* Glycolysis / Gluconeogenesis; Glycine, serine and threonine metabolism; Glycerolipid metabolism; Inositol phosphate metabolism; Pyruvate metabolism
